A KEGG organism pathway
Organism: Comamonas piscis (Prokaryotes > Bacteria > Betaproteobacteria > Comamonas)
Genes are placed on KEGG's reference pathway by orthology. The organism may not use every step.
Only part of this genome's gene assignments is listed here.

Genes:
* rpoD (HS961_09730): RNA polymerase primary sigma factor [K03086]
* rpoN (HS961_23250): RNA polymerase sigma-54 factor [K03092]

Name of this pathway: Flagellar assembly - Comamonas piscis
KEGG pathway cpis02040
Class: Cellular Processes > Cell motility
